Pathway: Biosynthesis of various other secondary metabolites - Pseudoalteromonas piscicida
KEGG pathway ppis00997
Organism: Pseudoalteromonas piscicida (Prokaryotes > Bacteria > other Gammaproteobacteria > Pseudoalteromonas)
The steps and any description are KEGG's general ones. This genome's genes are matched to them by orthology.
Class: Metabolism > Biosynthesis of other secondary metabolites

[Paerucumarin biosynthesis, tyrosine => paerucumarin (module M01068, partly present)]
Step 1: L-Tyrosine => (2S)-3-(4-Hydroxyphenyl)-2-isocyanopropanoate. L-Tyrosine + D-Ribulose 5-phosphate <=> (2S)-3-(4-Hydroxyphenyl)-2-isocyanopropanoate + Hydroxyacetone + Formaldehyde + Orthophosphate + H2O (R12150, EC 4.1.99.24). Catalysed by L-tyrosine isonitrile synthase: B1L02_15135.
Step 2: (2S)-3-(4-Hydroxyphenyl)-2-isocyanopropanoate => (2E)-3-(4-Hydroxyphenyl)-2-isocyanoprop-2-enoate. (2S)-3-(4-Hydroxyphenyl)-2-isocyanopropanoate + 2-Oxoglutarate + Oxygen <=> (2E)-3-(4-Hydroxyphenyl)-2-isocyanoprop-2-enoate + Succinate + CO2 + H2O (R12081, EC 1.14.20.9). Catalysed by L-tyrosine isonitrile desaturase/decarboxylase: B1L02_15130.
Step 3: (2E)-3-(4-Hydroxyphenyl)-2-isocyanoprop-2-enoate => Paerucumarin. Reaction R12884. No gene is listed for this step.
